L-serine biosynthesis in Zonotrichia albicollis

Class: Amino-acid biosynthesis. Proteins placed by automatic annotation (unreviewed entries).

Sub-pathway: L-serine from 3-phospho-D-glycerate
Step 2 of 3: phosphoserine transaminase (EC 2.6.1.52). Genes: PSAT1 (A0A8D2N6U3)
  O-phospho-L-serine + 2-oxoglutarate = 3-phosphooxypyruvate + L-glutamate [RHEA:14329]
Step 3 of 3: phosphoserine phosphatase (EC 3.1.3.3). Genes: PSPH (A0A8D2MXE2)
  O-phospho-L-serine + H2O = L-serine + phosphate [RHEA:21208]
  O-phospho-D-serine + H2O = D-serine + phosphate [RHEA:24873]
